Pathway: Chloroalkane and chloroalkene degradation - Micromonospora profundi
KEGG pathway mprn00625
Organism: Micromonospora profundi (Prokaryotes > Bacteria > Actinomycetota > Micromonospora)
Derived from the reference map by orthology, which does not show that the pathway is active here.
Only part of this genome's gene assignments is listed here.
Class: Metabolism > Xenobiotics biodegradation and metabolism

## Reactions
  Formaldehyde => Formate. Formaldehyde + NAD+ + H2O <=> Formate + NADH + H+ (R00604, EC 1.2.1.46). Catalysed by glutathione-independent formaldehyde dehydrogenase: Q3V37_28410.
  Chloroacetaldehyde => Chloroacetic acid. Chloroacetaldehyde + NAD+ + H2O <=> Chloroacetic acid + NADH + H+ (R05286, EC 1.2.1.3). Catalysed by aldehyde dehydrogenase (NAD+): Q3V37_02975, Q3V37_23810, Q3V37_26955.
  Chloroacetic acid => Glycolate. Chloroacetic acid + H2O <=> Glycolate + Hydrochloric acid (R05287, EC 3.8.1.3). Catalysed by haloacetate dehalogenase: Q3V37_11280, Q3V37_28260.
  trans-3-Chloro-2-propene-1-ol => trans-3-Chloroallyl aldehyde. trans-3-Chloro-2-propene-1-ol + NAD+ <=> trans-3-Chloroallyl aldehyde + NADH + H+ (R05233, EC 1.1.1.1). Catalysed by S-(hydroxymethyl)glutathione dehydrogenase / alcohol dehydrogenase: Q3V37_26950; acetaldehyde dehydrogenase / alcohol dehydrogenase: adhE (Q3V37_25605); alcohol dehydrogenase, propanol-preferring: Q3V37_28210.
  trans-3-Chloroallyl aldehyde => trans-3-Chloroacrylic acid. trans-3-Chloroallyl aldehyde + H2O <=> trans-3-Chloroacrylic acid + 2 H+ (R05237, EC 1.2.1.3). Catalysed by aldehyde dehydrogenase (NAD+): Q3V37_02975, Q3V37_23810, Q3V37_26955.
  cis-3-Chloro-2-propene-1-ol => cis-3-Chloroallyl aldehyde. cis-3-Chloro-2-propene-1-ol + NAD+ <=> cis-3-Chloroallyl aldehyde + NADH + H+ (R05234, EC 1.1.1.1). Catalysed by S-(hydroxymethyl)glutathione dehydrogenase / alcohol dehydrogenase: Q3V37_26950; acetaldehyde dehydrogenase / alcohol dehydrogenase: adhE; alcohol dehydrogenase, propanol-preferring: Q3V37_28210.
  cis-3-Chloroallyl aldehyde => cis-3-Chloroacrylic acid. cis-3-Chloroallyl aldehyde + H2O <=> cis-3-Chloroacrylic acid + 2 H+ (R05238, EC 1.2.1.3). Catalysed by aldehyde dehydrogenase (NAD+): Q3V37_02975, Q3V37_23810, Q3V37_26955.
